L-arginine degradation via AST pathway in Hephaestia caeni

Class: Amino-acid degradation. Proteins placed by automatic annotation (unreviewed entries).

Sub-pathway: L-glutamate and succinate from L-arginine
Step 2 of 5: N-succinylarginine dihydrolase (EC 3.5.3.23). Genes: astB (DFR49_1211, A0A397PE32)
  N(2)-succinyl-L-arginine + 2 H2O + 2 H(+) = N(2)-succinyl-L-ornithine + 2 NH4(+) + CO2 [RHEA:19533]
